Methylglyoxal degradation in Henriciella algicola

Class: Secondary metabolite metabolism. Proteins placed by automatic annotation (unreviewed entries).

Sub-pathway: (R)-lactate from methylglyoxal
Step 2 of 2: hydroxyacylglutathione hydrolase (EC 3.1.2.6). Genes: gloB (D1222_04315, A0A399RJL3)
  an S-(2-hydroxyacyl)glutathione + H2O = a 2-hydroxy carboxylate + glutathione + H(+) [RHEA:21864]
